Organism: Sequoiadendron giganteum
Source: MapMan bin assignment (PLAZA 5.0)

Platform subcomplex (4):
SEGI_33901, SEGI_14916, SEGI_27844, SEGI_08767

Arc lamp subcomplex (4):
SEGI_02735, SEGI_02939, SEGI_23856, SEGI_31260

Catalytic core subcomplex (3):
SEGI_17726, SEGI_22782, SEGI_36157

MapMan bin: Cell cycle organisation > mitosis and meiosis > metaphase to anaphase transition > Anaphase-Promoting Complex/Cyclosome (APC/C)-dependent ubiquitination > APC/C E3 ubiquitin protein ligase complex
Identifier: 13.3.3.1.1
Parent bin: Cell cycle organisation > mitosis and meiosis > metaphase to anaphase transition > Anaphase-Promoting Complex/Cyclosome (APC/C)-dependent ubiquitination
Child terms with annotated genes: Cell cycle organisation > mitosis and meiosis > metaphase to anaphase transition > Anaphase-Promoting Complex/Cyclosome (APC/C)-dependent ubiquitination > APC/C E3 ubiquitin protein ligase complex > platform subcomplex (4); Cell cycle organisation > mitosis and meiosis > metaphase to anaphase transition > Anaphase-Promoting Complex/Cyclosome (APC/C)-dependent ubiquitination > APC/C E3 ubiquitin protein ligase complex > arc lamp subcomplex (4); Cell cycle organisation > mitosis and meiosis > metaphase to anaphase transition > Anaphase-Promoting Complex/Cyclosome (APC/C)-dependent ubiquitination > APC/C E3 ubiquitin protein ligase complex > catalytic core subcomplex (3)
